# Hook3
Organism: Mus musculus (translated from human by orthology)
Identifier: Q8BUK6
Protein name: Protein Hook homolog 3

Regulation collected from pathway and interaction resources:
Binding partners, no direction known: Aktip [HINT, HPRD, IntAct, Lit-BM-17; PMID 18799622, 32073997, 33961781, 23414517, 26186194]; Hook1 [HINT, HPRD, HuRI, IntAct, Lit-BM-17; PMID 18799622, 32073997, 33961781, 32296183]; Hook3 [HINT, HPRD; PMID 18799622, 27482052, 32073997]; Krt27 [HINT, HuRI, IntAct; PMID 33961781, 32296183]